Biosynthesis of Siderophore Group Nonribosomal Peptides (SMP0379025, PW386224)

Organism: Escherichia coli IAI1
Category: Metabolite Pathway / Metabolic
Propagated by homology from SMP0000783

Description:
2,3-Dihydroxybenzoate is created from chorismate through isochorismate and 2,3-dihydroxy-2,3-dihydrobenzoate. The biosynthesis of 2,3-dihydroxybenzoate starts from chorismate being converted into isochorismate through isochorismate synthase entC. The N-terminal isochorismate lyase domain of EntB adds hydrogen to the pyruvate group of isochorismate to create 2,3-dihydro-2,3-dihydroxybenzoate. this latter compound to 2,3-dihydroxybenzoate is then converted by the catalyzation of EntA dehydrogenase. This compound then interacts with L-serine and ATP through the enterobactin synthase protein complex resulting in the production of enterobactin. Enterobactin is exported into the periplasmic space through the enterobactin exporter entS. Enterobactin is then exported into the environment through the outer membrane protein TolC. In the environment, enterobactin reacts with iron to produce ferric enterobactin. It is then imported into the periplasmic space through a ferric enterobactin outer membrane transport complex. Ferric enterobactin continues it's journey and enters the cytoplasm via a ferric enterobactin ABC transporter. Once inside the cytoplasm, ferric enterobactin spontaneously releases the iron ion from the enterobactin. Alternatively, it can react with water through an enterochelin esterase resulting in the release of 2,3-dihydroxybenzoylserine, Fe3+, and hydrogen ions.

Reactions among these elements:
1. Water + isochorismate => Pyruvic acid + (2S,3S)-2,3-dihydroxy-2,3-dihydrobenzoate; catalysed by isochorismatase
2. (2S,3S)-2,3-dihydroxy-2,3-dihydrobenzoate + NAD => 2,3-Dihydroxybenzoic acid + NADH + Hydrogen Ion; catalysed by 2,3-dihydro-2,3-dihydroxybenzoate dehydrogenase
3. Ferric enterobactin + 3 Water => 3 2,3-Dihydroxybenzoylserine + Fe3+ + 3 Hydrogen Ion; catalysed by Enterochelin esterase

Proteins:
Enterobactin exporter entS; Outer membrane protein tolC; Protein tonB; Biopolymer transport protein exbB; Biopolymer transport protein exbD; Ferrienterobactin receptor; Serine/threonine transporter sstT; Isochorismate synthase entC; Isochorismatase; Enterochelin esterase; 2,3-dihydro-2,3-dihydroxybenzoate dehydrogenase; Enterobactin synthase component E; 4'-phosphopantetheinyl transferase entD; Ferric enterobactin transport system permease protein fepG; Ferric enterobactin transport system permease protein fepD; Ferrienterobactin-binding periplasmic protein; Ferric enterobactin transport ATP-binding protein fepC; Enterobactin synthase component F

Genes in the diagram:
entS, entB

Compounds and other labels in the diagram:
(2,3-Dihydroxybenzoyl)adenylic acid; (2S,3S)-2,3-dihydroxy-2,3-dihydrobenzoate; 2,3-Dihydroxybenzoic acid; 2,3-Dihydroxybenzoylserine; Adenosine diphosphate; Adenosine monophosphate; Adenosine triphosphate; Chorismate; enterobactin; Ferric enterobactin; Hydrogen Ion; isochorismate; L-Serine; NAD; NADH; Pyrophosphate; Pyruvic acid; Sodium; Water

References:
PMID 2536681, PMID 8655506, PMID 9795253, PMID 2521621, PMID 2139796, PMID 2521622, PMID 2974033, PMID 9278503, PMID 16738553, PMID 21166461, PMID 2533240, PMID 2526281, PMID 8905232, PMID 1826089, PMID 3040679, PMID 2525505